# Purine metabolism - Neisseria elongata
KEGG pathway nel00230
Organism: Neisseria elongata (Prokaryotes > Bacteria > Betaproteobacteria > Neisseria)
Genes are placed on KEGG's reference pathway by orthology. The organism may not use every step.
Class: Metabolism > Nucleotide metabolism

[De novo purine biosynthesis, PRPP + glutamine => IMP (module M00048, complete in this genome)]
1. 5-Phospho-alpha-D-ribose 1-diphosphate + L-Glutamine => 5-Phosphoribosylamine. 5-Phosphoribosylamine + Diphosphate + L-Glutamate <=> L-Glutamine + 5-Phospho-alpha-D-ribose 1-diphosphate + H2O (R01072, EC 2.4.2.14). Catalysed by amidophosphoribosyltransferase: NELON_04350.
2. 5-Phosphoribosylamine => 5'-Phosphoribosylglycinamide. ATP + 5-Phosphoribosylamine + Glycine <=> ADP + Orthophosphate + 5'-Phosphoribosylglycinamide (R04144, EC 6.3.4.13). Catalysed by phosphoribosylamine---glycine ligase: NELON_10375.
3. 5'-Phosphoribosylglycinamide => 5'-Phosphoribosyl-N-formylglycinamide. 10-Formyltetrahydrofolate + 5'-Phosphoribosylglycinamide <=> Tetrahydrofolate + 5'-Phosphoribosyl-N-formylglycinamide (R04325, EC 2.1.2.2). Catalysed by phosphoribosylglycinamide formyltransferase 1: NELON_03460.
4. 5'-Phosphoribosyl-N-formylglycinamide => 2-(Formamido)-N1-(5'-phosphoribosyl)acetamidine. ATP + 5'-Phosphoribosyl-N-formylglycinamide + L-Glutamine + H2O <=> ADP + Orthophosphate + 2-(Formamido)-N1-(5'-phosphoribosyl)acetamidine + L-Glutamate (R04463, EC 6.3.5.3). Catalysed by phosphoribosylformylglycinamidine synthase: NELON_07175.
5. 2-(Formamido)-N1-(5'-phosphoribosyl)acetamidine => Aminoimidazole ribotide. ATP + 2-(Formamido)-N1-(5'-phosphoribosyl)acetamidine <=> ADP + Orthophosphate + Aminoimidazole ribotide (R04208, EC 6.3.3.1). Catalysed by phosphoribosylformylglycinamidine cyclo-ligase: NELON_07160.
6. Aminoimidazole ribotide => 5-Carboxyamino-1-(5-phospho-D-ribosyl)imidazole. ATP + Aminoimidazole ribotide + HCO3- <=> ADP + Orthophosphate + 5-Carboxyamino-1-(5-phospho-D-ribosyl)imidazole (R07404, EC 6.3.4.18). Catalysed by 5-(carboxyamino)imidazole ribonucleotide synthase: NELON_07515.
7. 5-Carboxyamino-1-(5-phospho-D-ribosyl)imidazole <=> 1-(5-Phospho-D-ribosyl)-5-amino-4-imidazolecarboxylate (R07405, EC 5.4.99.18). Catalysed by 5-(carboxyamino)imidazole ribonucleotide mutase: NELON_08080.
8. 1-(5-Phospho-D-ribosyl)-5-amino-4-imidazolecarboxylate <=> 1-(5'-Phosphoribosyl)-5-amino-4-(N-succinocarboxamide)-imidazole. ATP + 1-(5-Phospho-D-ribosyl)-5-amino-4-imidazolecarboxylate + L-Aspartate <=> ADP + Orthophosphate + 1-(5'-Phosphoribosyl)-5-amino-4-(N-succinocarboxamide)-imidazole (R04591, EC 6.3.2.6). Catalysed by phosphoribosylaminoimidazole-succinocarboxamide synthase: NELON_05660.
9. 1-(5'-Phosphoribosyl)-5-amino-4-(N-succinocarboxamide)-imidazole <=> 1-(5'-Phosphoribosyl)-5-amino-4-imidazolecarboxamide. 1-(5'-Phosphoribosyl)-5-amino-4-(N-succinocarboxamide)-imidazole <=> Fumarate + 1-(5'-Phosphoribosyl)-5-amino-4-imidazolecarboxamide (R04559, EC 4.3.2.2). Catalysed by adenylosuccinate lyase: NELON_01315.
10. 1-(5'-Phosphoribosyl)-5-amino-4-imidazolecarboxamide => 1-(5'-Phosphoribosyl)-5-formamido-4-imidazolecarboxamide. 10-Formyltetrahydrofolate + 1-(5'-Phosphoribosyl)-5-amino-4-imidazolecarboxamide <=> Tetrahydrofolate + 1-(5'-Phosphoribosyl)-5-formamido-4-imidazolecarboxamide (R04560, EC 2.1.2.3). Catalysed by phosphoribosylaminoimidazolecarboxamide formyltransferase / IMP cyclohydrolase: purH (NELON_00450).
11. 1-(5'-Phosphoribosyl)-5-formamido-4-imidazolecarboxamide <=> IMP. IMP + H2O <=> 1-(5'-Phosphoribosyl)-5-formamido-4-imidazolecarboxamide (R01127, EC 3.5.4.10). Catalysed by phosphoribosylaminoimidazolecarboxamide formyltransferase / IMP cyclohydrolase: purH.

[Guanine ribonucleotide biosynthesis, IMP => GDP,GTP (module M00050, complete in this genome)]
1. IMP => Xanthosine 5'-phosphate. IMP + NAD+ + H2O <=> Xanthosine 5'-phosphate + NADH + H+ (R01130, EC 1.1.1.205). Catalysed by IMP dehydrogenase: NELON_10445.
2. Xanthosine 5'-phosphate => GMP. ATP + Xanthosine 5'-phosphate + Ammonia <=> AMP + Diphosphate + GMP (R01230, EC 6.3.5.2). Catalysed by GMP synthase (glutamine-hydrolysing): guaA (NELON_06630). Alternatively: ATP + Xanthosine 5'-phosphate + L-Glutamine + H2O <=> AMP + Diphosphate + GMP + L-Glutamate (R01231, EC 6.3.5.2). Catalysed by GMP synthase (glutamine-hydrolysing): guaA.
3. GMP <=> GDP. ATP + GMP <=> ADP + GDP (R00332, EC 2.7.4.8). Catalysed by guanylate kinase: NELON_08905.
4. GDP <=> GTP. ATP + GDP <=> ADP + GTP (R00330, EC 2.7.4.6). Catalysed by nucleoside-diphosphate kinase: NELON_04795.

[Adenine ribonucleotide biosynthesis, IMP => ADP,ATP (module M00049, complete in this genome)]
1. IMP => N6-(1,2-Dicarboxyethyl)-AMP. GTP + IMP + L-Aspartate <=> GDP + Orthophosphate + N6-(1,2-Dicarboxyethyl)-AMP (R01135, EC 6.3.4.4). Catalysed by adenylosuccinate synthase: NELON_06550.
2. N6-(1,2-Dicarboxyethyl)-AMP => AMP. N6-(1,2-Dicarboxyethyl)-AMP <=> Fumarate + AMP (R01083, EC 4.3.2.2). Catalysed by adenylosuccinate lyase: NELON_01315.
3. AMP <=> ADP. ATP + AMP <=> 2 ADP (R00127, EC 2.7.4.3). Catalysed by adenylate kinase: NELON_05065.
4. ADP <=> ATP. ATP + NDP <=> ADP + Nucleoside triphosphate (R00331, EC 2.7.4.6). Catalysed by nucleoside-diphosphate kinase: NELON_04795.

[Deoxyribonucleotide biosynthesis, ADP/GDP/CDP/UDP => dATP/dGTP/dCTP/dUTP (module M00053, complete in this genome)]
1. ADP => dADP. dADP + Thioredoxin disulfide + H2O <=> Thioredoxin + ADP (R02017, EC 1.17.4.1). Catalysed by ribonucleoside-diphosphate reductase alpha chain: NELON_03940; ribonucleoside-diphosphate reductase beta chain: NELON_03950.
2. dADP <=> dATP. ATP + dADP <=> ADP + dATP (R01137, EC 2.7.4.6). Catalysed by nucleoside-diphosphate kinase: NELON_04795.
3. New starting compound: GDP => dGDP. dGDP + Thioredoxin disulfide + H2O <=> GDP + Thioredoxin (R02019, EC 1.17.4.1). Catalysed by ribonucleoside-diphosphate reductase alpha chain: NELON_03940; ribonucleoside-diphosphate reductase beta chain: NELON_03950.
4. dGDP <=> dGTP. ATP + dGDP <=> ADP + dGTP (R01857, EC 2.7.4.6). Catalysed by nucleoside-diphosphate kinase: NELON_04795.
5. New starting compound: CDP => dCDP. dCDP + Thioredoxin disulfide + H2O <=> Thioredoxin + CDP (R02024, EC 1.17.4.1). Catalysed by ribonucleoside-diphosphate reductase alpha chain: NELON_03940; ribonucleoside-diphosphate reductase beta chain: NELON_03950.
6. dCDP => dCTP. ATP + dCDP <=> ADP + dCTP (R02326, EC 2.7.4.6). Catalysed by nucleoside-diphosphate kinase: NELON_04795.
7. New starting compound: UDP => dUDP. dUDP + Thioredoxin disulfide + H2O <=> Thioredoxin + UDP (R02018, EC 1.17.4.1). Catalysed by ribonucleoside-diphosphate reductase alpha chain: NELON_03940; ribonucleoside-diphosphate reductase beta chain: NELON_03950.
8. dUDP => dUTP. ATP + dUDP <=> ADP + dUTP (R02331, EC 2.7.4.6). Catalysed by nucleoside-diphosphate kinase: NELON_04795.

[Adenine ribonucleotide degradation, AMP => Urate (module M00958, partly present)]
1. AMP => IMP. Reaction R00181. No gene is listed for this step.
2. IMP => Inosine. IMP + H2O <=> Inosine + Orthophosphate (R01126, EC 3.1.3.5). Catalysed by 5'-nucleotidase: NELON_05610; 5'/3'-nucleotidase: NELON_09775.
3. From the substrate of step 1: AMP => Adenosine. AMP + H2O <=> Adenosine + Orthophosphate (R00183, EC 3.1.3.5). Catalysed by 5'-nucleotidase: NELON_05610; 5'/3'-nucleotidase: NELON_09775.
4. Adenosine => Inosine. Adenosine + H2O <=> Inosine + Ammonia (R01560, EC 3.5.4.4). Catalysed by purine-nucleoside/S-methyl-5'-thioadenosine phosphorylase / adenosine deaminase: NELON_05680.
5. Inosine <=> Hypoxanthine. Inosine + Orthophosphate <=> Hypoxanthine + alpha-D-Ribose 1-phosphate (R01863, EC 2.4.2.1). Catalysed by purine-nucleoside/S-methyl-5'-thioadenosine phosphorylase / adenosine deaminase: NELON_05680.
6. Hypoxanthine => Xanthine. Reaction R01768 or R01769. No gene is listed for this step.
7. Xanthine => Urate. Reaction R02103 or R02107. No gene is listed for this step.

[Guanine ribonucleotide degradation, GMP => Urate (module M00959, partly present)]
1. GMP => Guanosine. GMP + H2O <=> Guanosine + Orthophosphate (R01227, EC 3.1.3.5). Catalysed by 5'-nucleotidase: NELON_05610; 5'/3'-nucleotidase: NELON_09775.
2. Guanosine <=> Guanine. Guanosine + Orthophosphate <=> Guanine + alpha-D-Ribose 1-phosphate (R02147, EC 2.4.2.1). Catalysed by purine-nucleoside/S-methyl-5'-thioadenosine phosphorylase / adenosine deaminase: NELON_05680.
3. Guanine => Xanthine. Reaction R01676. No gene is listed for this step.
4. Xanthine => Urate. Reaction R02103 or R02107. No gene is listed for this step.

[Further reactions]
- D-Ribose 5-phosphate => 5-Phospho-alpha-D-ribose 1-diphosphate. ATP + D-Ribose 5-phosphate <=> AMP + 5-Phospho-alpha-D-ribose 1-diphosphate (R01049, EC 2.7.6.1). Catalysed by ribose-phosphate pyrophosphokinase: NELON_07845.
- 1-(5'-Phosphoribosyl)-5-amino-4-imidazolecarboxamide <=> 5-Amino-4-imidazolecarboxyamide. 1-(5'-Phosphoribosyl)-5-amino-4-imidazolecarboxamide + Diphosphate <=> 5-Amino-4-imidazolecarboxyamide + 5-Phospho-alpha-D-ribose 1-diphosphate (R04378, EC 2.4.2.7). Catalysed by adenine phosphoribosyltransferase: NELON_08910.
- dAMP <=> dADP. ATP + dAMP <=> ADP + dADP (R01547, EC 2.7.4.3). Catalysed by adenylate kinase: NELON_05065.
- dAMP <=> Deoxyadenosine. dAMP + H2O <=> Deoxyadenosine + Orthophosphate (R02088, EC 3.1.3.5). Catalysed by 5'-nucleotidase: NELON_05610; 5'/3'-nucleotidase: NELON_09775.
- AMP <=> Adenine. AMP + Diphosphate <=> Adenine + 5-Phospho-alpha-D-ribose 1-diphosphate (R00190, EC 2.4.2.7). Catalysed by adenine phosphoribosyltransferase: NELON_08910.
- Adenosine <=> Adenine. Adenosine + Orthophosphate <=> Adenine + alpha-D-Ribose 1-phosphate (R01561, EC 2.4.2.1). Catalysed by purine-nucleoside/S-methyl-5'-thioadenosine phosphorylase / adenosine deaminase: NELON_05680.
- Xanthosine 5'-phosphate => Xanthosine. Xanthosine 5'-phosphate + H2O <=> Xanthosine + Orthophosphate (R02719, EC 3.1.3.5). Catalysed by 5'-nucleotidase: NELON_05610; 5'/3'-nucleotidase: NELON_09775.
- P1,P4-Bis(5'-adenosyl)tetraphosphate => ADP. P1,P4-Bis(5'-adenosyl)tetraphosphate + H2O <=> 2 ADP (R00125, EC 3.6.1.41). Catalysed by bis(5'-nucleosyl)-tetraphosphatase (symmetrical): NELON_07715.
- ATP => 3',5'-Cyclic AMP. ATP <=> 3',5'-Cyclic AMP + Diphosphate (R00089, EC 4.6.1.1). Catalysed by adenylate cyclase: NELON_11520.
- ATP => dATP. ATP + Formate <=> dATP + CO2 + H2O (R11634, EC 1.1.98.6). Catalysed by ribonucleoside-triphosphate reductase (formate): NELON_06395.
- dGTP => dGMP. dGTP + H2O <=> dGMP + Diphosphate (R01855, EC 3.6.1.-). Catalysed by XTP/dITP diphosphohydrolase: NELON_08020.
- dGMP <=> Deoxyguanosine. dGMP + H2O <=> Deoxyguanosine + Orthophosphate (R01968, EC 3.1.3.5). Catalysed by 5'-nucleotidase: NELON_05610; 5'/3'-nucleotidase: NELON_09775.
- dGMP <=> dGDP. ATP + dGMP <=> ADP + dGDP (R02090, EC 2.7.4.8). Catalysed by guanylate kinase: NELON_08905.
- N6-Succino-2-amino-2'-deoxyadenylate => dZMP. N6-Succino-2-amino-2'-deoxyadenylate <=> dZMP + Fumarate (R12851, EC 4.3.2.2). Catalysed by adenylosuccinate lyase: NELON_01315.
- dZMP => dZDP. dZMP + ATP <=> dZDP + ADP (R12852, EC 2.7.4.8). Catalysed by guanylate kinase: NELON_08905.
- dZDP => dZTP. dZDP + ATP <=> dZTP + ADP (R12853, EC 2.7.4.6). Catalysed by nucleoside-diphosphate kinase: NELON_04795.
- dGTP => Deoxyguanosine. dGTP + H2O <=> Deoxyguanosine + Triphosphate (R01856, EC 3.1.5.1). Catalysed by dGTPase: NELON_09440.
- Guanosine 3'-diphosphate 5'-triphosphate <=> Guanosine 3',5'-bis(diphosphate). Guanosine 3'-diphosphate 5'-triphosphate + H2O <=> Guanosine 3',5'-bis(diphosphate) + Orthophosphate (R03409, EC 3.6.1.11, 3.6.1.40). Catalysed by exopolyphosphatase / guanosine-5'-triphosphate,3'-diphosphate pyrophosphatase: NELON_06635.
- GTP => 3',5'-Cyclic GMP. GTP <=> 3',5'-Cyclic GMP + Diphosphate (R00434, EC 4.6.1.1). Catalysed by adenylate cyclase: NELON_11520.
- GTP => dGTP. GTP + Formate <=> dGTP + CO2 + H2O (R11633, EC 1.1.98.6). Catalysed by ribonucleoside-triphosphate reductase (formate): NELON_06395.
- IDP <=> ITP. ATP + IDP <=> ADP + ITP (R00722, EC 2.7.4.6). Catalysed by nucleoside-diphosphate kinase: NELON_04795.
- ITP => IMP. ITP + H2O <=> IMP + Diphosphate (R00720, EC 3.6.1.66). Catalysed by XTP/dITP diphosphohydrolase: NELON_08020.
- ADP-ribose => D-Ribose 5-phosphate. ADP-ribose + H2O <=> AMP + D-Ribose 5-phosphate (R01054, EC 3.6.1.13, 3.6.1.-). Catalysed by ADP-ribose diphosphatase: NELON_08880.
- alpha-D-Ribose 1-phosphate <=> D-Ribose 5-phosphate (R01057, EC 5.4.2.2). Catalysed by phosphomannomutase / phosphoglucomutase: NELON_05080.
- XTP => Xanthosine 5'-phosphate. XTP + H2O <=> Xanthosine 5'-phosphate + Diphosphate (R02720, EC 3.6.1.66). Catalysed by XTP/dITP diphosphohydrolase: NELON_08020.
- dIDP <=> dITP. ATP + dIDP <=> ADP + dITP (R03530, EC 2.7.4.6). Catalysed by nucleoside-diphosphate kinase: NELON_04795.
- dITP => 2'-Deoxyinosine 5'-phosphate. dITP + H2O <=> 2'-Deoxyinosine 5'-phosphate + Diphosphate (R03531, EC 3.6.1.66). Catalysed by XTP/dITP diphosphohydrolase: NELON_08020.
- 3'-AMP => Adenosine. 3'-AMP + H2O <=> Adenosine + Orthophosphate (R01562, EC 3.1.3.6). Catalysed by 5'/3'-nucleotidase: NELON_09775.
- Guanosine 3'-phosphate => Guanosine. Guanosine 3'-phosphate + H2O <=> Guanosine + Orthophosphate (R02148, EC 3.1.3.6). Catalysed by 5'/3'-nucleotidase: NELON_09775.
- Sulfate => Adenylyl sulfate. ATP + Sulfate <=> Diphosphate + Adenylyl sulfate (R00529, EC 2.7.7.4). Catalysed by sulfate adenylyltransferase subunit 1: NELON_09580; sulfate adenylyltransferase subunit 2: NELON_05030.

[Modules complete in this genome]
- De novo purine biosynthesis, PRPP + glutamine => IMP (M00048)
- Adenine ribonucleotide biosynthesis, IMP => ADP,ATP (M00049)
- Guanine ribonucleotide biosynthesis, IMP => GDP,GTP (M00050)
- Deoxyribonucleotide biosynthesis, ADP/GDP/CDP/UDP => dATP/dGTP/dCTP/dUTP (M00053)
- PRPP biosynthesis, ribose-5P => PRPP (M00005)
